Lipoprotein biosynthesis (diacylglyceryl transfer) in Intrasporangium oryzae NRRL B-24470

Class: Protein modification. Proteins placed by automatic annotation (unreviewed entries).

Member: phosphatidylglycerol--prolipoprotein diacylglyceryl transferase (EC 2.5.1.145). Genes: lgt (N865_00740, W9G9Z2)
  L-cysteinyl-[prolipoprotein] + a 1,2-diacyl-sn-glycero-3-phospho-(1'-sn-glycerol) = an S-1,2-diacyl-sn-glyceryl-L-cysteinyl-[prolipoprotein] + sn-glycerol 1-phosphate + H(+) [RHEA:56712]
